Organism: Guptibacillus hwajinpoensis. Proteins placed by automatic annotation (unreviewed entries).

Sub-pathway: AMP from ADP
Step 1 of 1: adenylate kinase (EC 2.7.4.3). Genes: adk (AB986_19605, A0A0J6CVE3)
  AMP + ATP = 2 ADP [RHEA:12973]

Sub-pathway: AMP from adenine
Step 1 of 1: adenine phosphoribosyltransferase (EC 2.4.2.7). Genes: apt (AB986_17060, A0A0J6CWK1)
  AMP + diphosphate = 5-phospho-alpha-D-ribose 1-diphosphate + adenine [RHEA:16609]

Pathway: AMP biosynthesis via salvage pathway (purine metabolism) in Guptibacillus hwajinpoensis.
